One subsystem of AGORA2 Bacteroides ovatus ERR2221136, a genome-scale metabolic model of Bacteroides ovatus ERR2221136, version 2.01: 12 reactions and 12 genes.

1. adenylsuccinate lyase, EC 4.3.2.2
   N6-(1,2-Dicarboxyethyl)-AMP ⇌ AMP + Fumarate  (cytosol)
   Genes: ERR2221136.contigs.RAST.CDS.3080

2. adenylosuccinate lyase, EC 4.3.2.2
   (S)-2-[5-Amino-1-(5-phospho-D-ribosyl)imidazole-4-carboxamido]succinate ⇌ 5-Amino-1-(5-Phospho-D-ribosyl)imidazole-4-carboxamide + Fumarate  (cytosol)
   Genes: ERR2221136.contigs.RAST.CDS.3080

3. Phosphoribosylaminoimidazolecarboxamide Formyltransferase, EC 2.1.2.3
   10-Formyltetrahydrofolate + 5-Amino-1-(5-Phospho-D-ribosyl)imidazole-4-carboxamide ⇌ 5-Formamido-1-(5-phospho-D-ribosyl)imidazole-4-carboxamide + 5,6,7,8-Tetrahydrofolate  (cytosol)
   Genes: (ERR2221136.contigs.RAST.CDS.5066 or ERR2221136.contigs.RAST.CDS.2723) and (ERR2221136.contigs.RAST.CDS.2723 or ERR2221136.contigs.RAST.CDS.5066)

4. IMP Cyclohydrolase, EC 2.1.2.3, 3.5.4.10
   H2O + IMP ⇌ 5-Formamido-1-(5-phospho-D-ribosyl)imidazole-4-carboxamide  (cytosol)
   Genes: (ERR2221136.contigs.RAST.CDS.2723 or ERR2221136.contigs.RAST.CDS.5066) and (ERR2221136.contigs.RAST.CDS.5066 or ERR2221136.contigs.RAST.CDS.2723)

5. Glutamine Phosphoribosyldiphosphate Amidotransferase, EC 2.4.2.14
   L-glutamine + H2O + 5-Phospho-alpha-D-ribose 1-diphosphate → L-glutamate + Diphosphate + 5-Phospho-beta-D-ribosylamine  (cytosol)
   Genes: ERR2221136.contigs.RAST.CDS.1220 or ERR2221136.contigs.RAST.CDS.267

6. phosphoribosylglycinamide synthetase, EC 6.3.4.13
   ATP + Glycine + 5-Phospho-beta-D-ribosylamine → ADP + N1-(5-Phospho-D-ribosyl)glycinamide + H+ + phosphate  (cytosol)
   Genes: ERR2221136.contigs.RAST.CDS.628

7. phosphoribosylglycinamide formyltransferase, irreversible, EC 2.1.2.2
   10-Formyltetrahydrofolate + N1-(5-Phospho-D-ribosyl)glycinamide → N2-Formyl-N1-(5-phospho-D-ribosyl)glycinamide + H+ + 5,6,7,8-Tetrahydrofolate  (cytosol)
   Genes: ERR2221136.contigs.RAST.CDS.1468

8. Phosphoribosylformylglycinamidine Synthase, EC 6.3.5.3
   ATP + N2-Formyl-N1-(5-phospho-D-ribosyl)glycinamide + L-glutamine + H2O → ADP + 2-(Formamido)-N1-(5-phospho-D-ribosyl)acetamidine + L-glutamate + H+ + phosphate  (cytosol)
   Genes: ERR2221136.contigs.RAST.CDS.3511 and unknown gene and ERR2221136.contigs.RAST.CDS.3511

9. phosphoribosylaminoimidazole synthase, EC 6.3.3.1
   ATP + 2-(Formamido)-N1-(5-phospho-D-ribosyl)acetamidine → ADP + 5-amino-1-(5-phospho-D-ribosyl)imidazole + 2 H+ + phosphate  (cytosol)
   Genes: ERR2221136.contigs.RAST.CDS.3177

10. Phosphoribosylaminoimidazole carboxylase, EC 4.1.1.21
   5-amino-1-(5-phospho-D-ribosyl)imidazole + ATP + Bicarbonate → 5-amino-1-(5-phospho-D-ribosyl)imidazole-4-carboxylate + ADP + H+ + phosphate  (cytosol)
   Genes: ERR2221136.contigs.RAST.CDS.1677 and unknown gene

11. phosphoribosylaminoimidazolesuccinocarboxamide synthase, EC 6.3.2.6
   5-amino-1-(5-phospho-D-ribosyl)imidazole-4-carboxylate + L-aspartate + ATP → (S)-2-[5-Amino-1-(5-phospho-D-ribosyl)imidazole-4-carboxamido]succinate + ADP + H+ + phosphate  (cytosol)
   Genes: ERR2221136.contigs.RAST.CDS.3183

12. GAR transformylase-T, EC 2.1.2.-
   ATP + Formate + N1-(5-Phospho-D-ribosyl)glycinamide → ADP + N2-Formyl-N1-(5-phospho-D-ribosyl)glycinamide + H+ + phosphate  (cytosol)
   Genes: ERR2221136.contigs.RAST.CDS.976

Subsystem: Purine synthesis